Vesicle trafficking > Golgi-ER retrograde trafficking > vesicle tethering > COG tethering complex > component COG5
Carica papaya, MapMan bin assignment (PLAZA 5.0)

Identifier: 22.2.3.1.5
Parent bin: Vesicle trafficking > Golgi-ER retrograde trafficking > vesicle tethering > COG tethering complex

Genes assigned to this bin (2):
- Cpa.g.sc2.200
- Cpa.g.sc2.203
